Organism: Vibrio fluvialis PG41
Category: Metabolic
Propagated by homology from PW002072

## Summary
Adenosine is first incorporated into the cytosol through either a nupG or a nupC transporter. Once in the cytosol, adenosine is degraded into adenine by reacting with a water and a adenosine nucleosidase, releasing a D-ribofuranose and a adenine. The adenine then reacts with a PRPP through a adenine phosphoribosyltransferase resulting in the release of a pyrophosphate and an AMP . The AMP in turn reacts with a water molecule through a AMP nucleosidase resulting in the release of a D-ribofuranose 5-phosphate and a adenine.

## Reactions among these elements
1. Adenosine monophosphate + Pyrophosphate <=> Adenine + Phosphoribosyl pyrophosphate; catalyst: Adenine phosphoribosyltransferase, adenine phosphoribosyltransferase
2. Adenosine + Water => β-D-ribofuranose + Adenine; catalyst: riboflavin synthase

## Proteins
riboflavin synthase; Adenine phosphoribosyltransferase;  5'-methylthioadenosine/S-adenosylhomocysteine nucleosidase

## Genes in the diagram
L910_4428, L910_0438, L910_1506, apt, mtnN

## Compounds and other labels in the diagram
Adenine; Adenosine; Adenosine monophosphate; D-Ribose 5-phosphate; Hydrogen Ion; Magnesium; Phosphoribosyl pyrophosphate; Pyrophosphate; Water; β-D-ribofuranose

Pathway: Adenine and Adenosine Salvage III (PW549123)